Tab2
Organism: Mus musculus (translated from human by orthology)
Evidence: text mining, prediction, high-throughput screens or automatic expansion of pathway diagrams; not curated as such by hand
Identifier: Q99K90
Protein name: TGF-beta-activated kinase 1 and MAP3K7-binding protein 2

Text-mined or predicted regulation:
- Il1a (Interleukin-1 alpha) acts on Tab2 [REACH, Sparser; PMID 28106845, 33469458]
- Adam10 (Disintegrin and metalloproteinase domain-containing protein 10) acts on Tab2 [Sparser; PMID 33469458]
- Il1b (Interleukin-1 beta) acts on Tab2 [REACH, Sparser; PMID 33469458]
- E2f4 (Transcription factor E2F4) regulates transcription of Tab2 [HTRIdb, PAZAR, DoRothEA confidence D; PMID 17531812]
- Hr induces transcription of Tab2 [ExTRI; PMID 21918865]
- Nr2c2 (Nuclear receptor subfamily 2 group C member 2) induces transcription of Tab2 [ExTRI; PMID 22167179]
- Transcription factors without a cited paper, each regulates transcription of Tab2: Cebpa, Egr1, Esr1, Ets1, Fos, Gata2, Gata3, Hnf4a, Mitf, Stat1, Tfap2c, Vdr [PAZAR, DoRothEA confidence D]; Ctcf [ARACNe-GTEx, PAZAR, DoRothEA confidence D]; Foxa1 [HOCOMOCO, JASPAR, PAZAR, DoRothEA confidence C]; Stat5b, Tcf7, Zbtb33, Znf740 [ReMap, DoRothEA confidence D]; Tp53 [PAZAR, ReMap, DoRothEA confidence B]
- Phosphorylation at Ser372 by Il1a [REACH, Sparser; PMID 28106845, 33469458]; Il1b [REACH, Sparser; PMID 33469458]; Adam10 [Sparser; PMID 33469458]
- Phosphorylation at Ser524 by Il1a [REACH, Sparser; PMID 28106845, 33469458]; Il1b [REACH, Sparser; PMID 33469458]; Adam10 [Sparser; PMID 33469458]